3,4-dihydroxybenzoate biosynthesis in Mycobacterium sherrisii

Class: Aromatic compound metabolism. Proteins placed by automatic annotation (unreviewed entries).

Sub-pathway: 3,4-dihydroxybenzoate from 3-dehydroquinate
Step 2 of 2: 3-dehydroshikimate dehydratase (EC 4.2.1.118). Genes: BHQ21_16475 (A0A1E3SRP8)
  3-dehydroshikimate = 3,4-dihydroxybenzoate + H2O [RHEA:24848]
